MapMan bin: Vesicle trafficking > post-Golgi trafficking > vesicle tethering > TRAPP-II complex-specific components > plant-specific component TRIPP
Species: Zostera marina
Database: MapMan bin assignment (PLAZA 5.0)
Identifier: 22.3.4.6.5
Parent bin: Vesicle trafficking > post-Golgi trafficking > vesicle tethering > TRAPP-II complex-specific components

Genes assigned to this bin (3):
- Zosma01g04760
- Zosma02g19510
- Zosma03g30830
